Pentose phosphate pathway - Exiguobacterium marinum
KEGG pathway emm00030
Organism: Exiguobacterium marinum (Prokaryotes > Bacteria > Bacilli > Exiguobacterium)
The steps and any description are KEGG's general ones. This genome's genes are matched to them by orthology.
Class: Metabolism > Carbohydrate metabolism

The pentose phosphate pathway is a process of glucose turnover that produces NADPH as reducing equivalents and pentoses as essential parts of nucleotides. There are two different phases in the pathway. One is irreversible oxidative phase in which glucose-6P is converted to ribulose-5P by oxidative decarboxylation, and NADPH is generated. The other is reversible non-oxidative phase in which phosphorylated sugars are interconverted to generate xylulose-5P, ribulose-5P, and ribose-5P. Phosphoribosyl pyrophosphate (PRPP) formed from ribose-5P is an activated compound used in the biosynthesis of histidine and purine/pyrimidine nucleotides. This pathway map also shows the Entner-Doudoroff pathway where 6-P-gluconate is dehydrated and then cleaved into pyruvate and glyceraldehyde-3P.

Pentose phosphate pathway, non-oxidative phase, fructose-6P => ribose-5P (module M00007, complete in this genome)
(1) D-Fructose 6-phosphate + D-Glyceraldehyde 3-phosphate <=> D-Erythrose 4-phosphate + D-Xylulose 5-phosphate (R01067, EC 2.2.1.1). Catalysed by transketolase: tkt (PTI97_07730).
(2) D-Erythrose 4-phosphate + D-Fructose 6-phosphate <=> Sedoheptulose 7-phosphate + D-Glyceraldehyde 3-phosphate. Sedoheptulose 7-phosphate + D-Glyceraldehyde 3-phosphate <=> D-Erythrose 4-phosphate + D-Fructose 6-phosphate (R08575, EC 2.2.1.2). Catalysed by transaldolase: fsa (PTI97_12190).
(3) Sedoheptulose 7-phosphate + D-Glyceraldehyde 3-phosphate <=> D-Ribose 5-phosphate + D-Xylulose 5-phosphate (R01641, EC 2.2.1.1). Catalysed by transketolase: tkt.
(4) D-Xylulose 5-phosphate <=> D-Ribulose 5-phosphate. D-Ribulose 5-phosphate <=> D-Xylulose 5-phosphate (R01529, EC 5.1.3.1). Catalysed by ribulose-phosphate 3-epimerase: rpe (PTI97_05445).
(5) D-Ribulose 5-phosphate <=> D-Ribose 5-phosphate. D-Ribose 5-phosphate <=> D-Ribulose 5-phosphate (R01056, EC 5.3.1.6). Catalysed by ribose 5-phosphate isomerase A: rpiA (PTI97_01620); ribose 5-phosphate isomerase B: rpiB (PTI97_12115).

Pentose phosphate pathway (Pentose phosphate cycle) (module M00004, partly present)
(1) beta-D-Glucose 6-phosphate => D-Glucono-1,5-lactone 6-phosphate. Reaction R02736 or R10907. No gene is listed for this step.
(2) D-Glucono-1,5-lactone 6-phosphate => 6-Phospho-D-gluconate. Reaction R02035. No gene is listed for this step.
(3) 6-Phospho-D-gluconate => D-Ribulose 5-phosphate. 6-Phospho-D-gluconate + NADP+ <=> D-Ribulose 5-phosphate + CO2 + NADPH + H+ (R01528, EC 1.1.1.44). Catalysed by 6-phosphogluconate dehydrogenase: gnd (PTI97_11575), gnd (PTI97_11605). Alternatively: 6-Phospho-D-gluconate + NAD+ <=> D-Ribulose 5-phosphate + CO2 + NADH + H+ (R10221, EC 1.1.1.343). Catalysed by 6-phosphogluconate dehydrogenase: gnd.
(4) D-Ribulose 5-phosphate <=> D-Xylulose 5-phosphate. Reaction R01529 (rpe), as in step 4 of module M00007.
(5) From the product of step 3: D-Ribulose 5-phosphate <=> D-Ribose 5-phosphate. Reaction R01056 (rpiA, rpiB), as in step 5 of module M00007.
(6) D-Ribose 5-phosphate + D-Xylulose 5-phosphate <=> Sedoheptulose 7-phosphate + D-Glyceraldehyde 3-phosphate. Reaction R01641 (tkt), as in step 3 of module M00007.
(7) Sedoheptulose 7-phosphate + D-Glyceraldehyde 3-phosphate <=> D-Erythrose 4-phosphate + D-Fructose 6-phosphate. Reaction R08575 (fsa), as in step 2 of module M00007.
(8) D-Erythrose 4-phosphate + D-Xylulose 5-phosphate <=> D-Fructose 6-phosphate + D-Glyceraldehyde 3-phosphate. Reaction R01067 (tkt), as in step 1 of module M00007.
(9) D-Fructose 6-phosphate <=> alpha-D-Glucose 6-phosphate. alpha-D-Glucose 6-phosphate <=> D-Fructose 6-phosphate (R13199, EC 5.3.1.9). Catalysed by glucose-6-phosphate isomerase: PTI97_09430.
(10) alpha-D-Glucose 6-phosphate <=> beta-D-Glucose 6-phosphate (R02739, EC 5.3.1.9). Catalysed by glucose-6-phosphate isomerase: PTI97_09430.

Further reactions
- D-Fructose 6-phosphate => D-Fructose 1,6-bisphosphate. ATP + D-Fructose 6-phosphate <=> ADP + D-Fructose 1,6-bisphosphate (R00756, EC 2.7.1.11). Catalysed by 6-phosphofructokinase 1: pfkA (PTI97_09055).
- D-Ribose 5-phosphate <=> 5-Phospho-alpha-D-ribose 1-diphosphate. ATP + D-Ribose 5-phosphate <=> AMP + 5-Phospho-alpha-D-ribose 1-diphosphate (R01049, EC 2.7.6.1). Catalysed by ribose-phosphate pyrophosphokinase: PTI97_13910.
- D-Glyceraldehyde 3-phosphate => 3-Phospho-D-glycerate. D-Glyceraldehyde 3-phosphate + NADP+ + H2O <=> 3-Phospho-D-glycerate + NADPH + H+ (R01058, EC 1.2.1.9). Catalysed by glyceraldehyde-3-phosphate dehydrogenase (NADP+): PTI97_08045.
- D-Fructose 1,6-bisphosphate => D-Fructose 6-phosphate. D-Fructose 1,6-bisphosphate + H2O <=> D-Fructose 6-phosphate + Orthophosphate (R00762, EC 3.1.3.11). Catalysed by fructose-1,6-bisphosphatase II: glpX (PTI97_09625), glpX (PTI97_12180).
- alpha-D-Glucose 6-phosphate <=> beta-D-Fructose 6-phosphate (R02740, EC 5.3.1.9). Catalysed by glucose-6-phosphate isomerase: PTI97_09430.
- D-Gluconic acid => 6-Phospho-D-gluconate. ATP + D-Gluconic acid <=> ADP + 6-Phospho-D-gluconate (R01737, EC 2.7.1.12). Catalysed by gluconokinase: gntK (PTI97_11615).
- D-Ribose <=> D-Ribose 5-phosphate. ATP + D-Ribose <=> ADP + D-Ribose 5-phosphate (R01051, EC 2.7.1.15). Catalysed by ribokinase: rbsK (PTI97_12980).
- alpha-D-Ribose 1-phosphate <=> D-Ribose 5-phosphate (R01057, EC 5.4.2.2, 5.4.2.7). Catalysed by phosphoglucomutase: PTI97_03310; phosphopentomutase: deoB (PTI97_07965).
- beta-D-Glucose <=> D-Glucono-1,5-lactone. beta-D-Glucose + NAD+ <=> D-Glucono-1,5-lactone + NADH + H+ (R01520, EC 1.1.1.47). Catalysed by glucose 1-dehydrogenase: PTI97_00755.
- beta-D-Glucose <=> D-Glucono-1,5-lactone. beta-D-Glucose + NADP+ <=> D-Glucono-1,5-lactone + NADPH + H+ (R01521, EC 1.1.1.47). Catalysed by glucose 1-dehydrogenase: PTI97_00755.
- 2-Deoxy-D-ribose 1-phosphate <=> 2-Deoxy-D-ribose 5-phosphate (R02749, EC 5.4.2.7). Catalysed by phosphopentomutase: deoB.
- 2-Deoxy-D-ribose 5-phosphate <=> D-Glyceraldehyde 3-phosphate. 2-Deoxy-D-ribose 5-phosphate <=> D-Glyceraldehyde 3-phosphate + Acetaldehyde (R01066, EC 4.1.2.4). Catalysed by deoxyribose-phosphate aldolase: deoC (PTI97_08750).
- Deoxyribose <=> 2-Deoxy-D-ribose 5-phosphate. 2-Deoxy-D-ribose 5-phosphate + ADP <=> Deoxyribose + ATP (R02750, EC 2.7.1.15). Catalysed by ribokinase: rbsK.

Modules complete in this genome
- PRPP biosynthesis, ribose-5P => PRPP (M00005)
- Pentose phosphate pathway, non-oxidative phase, fructose-6P => ribose-5P (M00007)
